Organism: Paraburkholderia aromaticivorans. Proteins placed by automatic annotation (unreviewed entries).

Sub-pathway: alpha-ribazole from 5,6-dimethylbenzimidazole
Step 1 of 2: nicotinate-nucleotide--dimethylbenzimidazole phosphoribosyltransferase (EC 2.4.2.21). Genes: cobT (CJU94_01290, A0A248VES1)
  5,6-dimethylbenzimidazole + nicotinate beta-D-ribonucleotide = alpha-ribazole 5'-phosphate + nicotinate + H(+) [RHEA:11196]

Pathway: alpha-ribazole biosynthesis (nucleoside biosynthesis) in Paraburkholderia aromaticivorans.
